A KEGG organism pathway
Organism: Littorina saxatilis (Eukaryotes > Animals > other Protostomes > Mollusks)
Projected from a reference pathway through KEGG orthologs, so not all of it need apply to this organism.
Only part of this genome's gene assignments is listed here.

Reactions:
Pyruvate + Thiamin diphosphate => 2-(alpha-Hydroxyethyl)thiamine diphosphate. Pyruvate + Thiamin diphosphate <=> 2-(alpha-Hydroxyethyl)thiamine diphosphate + CO2 (R00014, EC 1.2.4.1). Catalysed by pyruvate dehydrogenase E1 component subunit beta: 138964530.
2-(alpha-Hydroxyethyl)thiamine diphosphate + Enzyme N6-(lipoyl)lysine <=> [Dihydrolipoyllysine-residue acetyltransferase] S-acetyldihydrolipoyllysine + Thiamin diphosphate (R03270, EC 1.2.4.1). Catalysed by pyruvate dehydrogenase E1 component subunit beta: 138964530.
Enzyme N6-(dihydrolipoyl)lysine <=> Enzyme N6-(lipoyl)lysine. Enzyme N6-(dihydrolipoyl)lysine + NAD+ <=> Enzyme N6-(lipoyl)lysine + NADH + H+ (R07618, EC 1.8.1.4). Catalysed by dihydrolipoyl dehydrogenase: 138963912.
Oxaloacetate <=> (S)-Malate. (S)-Malate + NAD+ <=> Oxaloacetate + NADH + H+ (R00342, EC 1.1.1.37). Catalysed by malate dehydrogenase: 138953935; malate dehydrogenase: 138976825.
Acetyl phosphate => Acetate. Acetyl phosphate + H2O <=> Acetate + Orthophosphate (R00317, EC 3.6.1.7). Catalysed by acylphosphatase: 138951999.
Pyruvate => Oxaloacetate. ATP + Pyruvate + HCO3- <=> ADP + Orthophosphate + Oxaloacetate (R00344, EC 6.4.1.1). Catalysed by pyruvate carboxylase: 138952783.
Acetyl-CoA => Malonyl-CoA. ATP + Acetyl-CoA + HCO3- <=> ADP + Orthophosphate + Malonyl-CoA (R00742, EC 6.4.1.2). Catalysed by acetyl-CoA carboxylase / biotin carboxylase 1: 138963139.
(R)-Lactate => Pyruvate. (R)-Lactate + 2 Ferricytochrome c <=> Pyruvate + 2 Ferrocytochrome c + 2 H+ (R00197, EC 1.1.2.4). Catalysed by D-lactate dehydrogenase (cytochrome): 138967401.
(S)-Malate <=> Fumarate. (S)-Malate <=> Fumarate + H2O (R01082, EC 4.2.1.2). Catalysed by fumarate hydratase, class I: 138978134; fumarate hydratase, class II: 138952839.
Acetaldehyde <=> Acetate. Acetaldehyde + NAD+ + H2O <=> Acetate + NADH + H+ (R00710, EC 1.2.1.3). Catalysed by aldehyde dehydrogenase family 9 member A1: 138982054; aldehyde dehydrogenase family 7 member A1: 138983552.
Ethanol <=> Acetaldehyde. Ethanol + NAD+ <=> Acetaldehyde + NADH + H+ (R00754, EC 1.1.1.1). Catalysed by S-(hydroxymethyl)glutathione dehydrogenase / alcohol dehydrogenase: 138958602.
(R)-S-Lactoylglutathione => (R)-Lactate. (R)-S-Lactoylglutathione + H2O <=> Glutathione + (R)-Lactate (R01736, EC 3.1.2.6). Catalysed by hydroxyacylglutathione hydrolase: 138981862.
(R)-S-Lactoylglutathione <=> Methylglyoxal. (R)-S-Lactoylglutathione <=> Glutathione + Methylglyoxal (R02530, EC 4.4.1.5). Catalysed by lactoylglutathione lyase: 138951922.

Name of this pathway: Pyruvate metabolism - Littorina saxatilis
KEGG pathway lsax00620
Class: Metabolism > Carbohydrate metabolism
